DTDP-L-rhamnose biosynthesis in Enterococcus pallens ATCC BAA-351

Class: Carbohydrate biosynthesis. Proteins placed by automatic annotation (unreviewed entries).

Member: dTDP-4-dehydrorhamnose 3,5-epimerase (EC 5.1.3.13). Genes: UAU_04657 (R2PX91)
  dTDP-4-dehydro-6-deoxy-alpha-D-glucose = dTDP-4-dehydro-beta-L-rhamnose [RHEA:16969]
Other members. Genes: UAU_04655 (R2S4G1)
